Eucgr.E00078 targets
Eucalyptus grandis, PlantRegMap

Method: promoter scan with the factor's binding motif, no further support

Genes with the motif in their promoter (1270):
Eucgr.B03029, Eucgr.J02535, Eucgr.H04475, Eucgr.H03950, Eucgr.D00705, Eucgr.F04345, Eucgr.E03367, Eucgr.K00055, Eucgr.H04375, Eucgr.H04413, Eucgr.C03069, Eucgr.G02990, Eucgr.G01890, Eucgr.F01871, Eucgr.I01653, Eucgr.D00409, Eucgr.B02162, Eucgr.A01472, Eucgr.B00656, Eucgr.K02859, Eucgr.L02198, Eucgr.B01482, Eucgr.D00129, Eucgr.A02022, Eucgr.H04812,
Eucgr.K00769, Eucgr.E02033, Eucgr.F04334, Eucgr.E01755, Eucgr.E02270, Eucgr.B03295, Eucgr.C00050, Eucgr.K02276, Eucgr.B01121, Eucgr.I02626, Eucgr.E00368, Eucgr.E00497, Eucgr.K01124, Eucgr.H00243, Eucgr.E01938, Eucgr.J00516, Eucgr.K02286, Eucgr.L01523, Eucgr.F03015, Eucgr.I01279, Eucgr.L01735, Eucgr.D01443, Eucgr.L02238, Eucgr.H02233, Eucgr.C03812,
Eucgr.H04087, Eucgr.K03314, Eucgr.E01083, Eucgr.I00280, Eucgr.C00086, Eucgr.E00346, Eucgr.B01688, Eucgr.D00751, Eucgr.C00191, Eucgr.I01102, Eucgr.I01311, Eucgr.F02996, Eucgr.F02094, Eucgr.K01026, Eucgr.E03879, Eucgr.E04237, Eucgr.F01055, Eucgr.A00341, Eucgr.D02562, Eucgr.E04142, Eucgr.J00594, Eucgr.K01836, Eucgr.D02658, Eucgr.J02799, Eucgr.L00930,
Eucgr.D02033, Eucgr.I01031, Eucgr.I02612, Eucgr.H04545, Eucgr.A01611, Eucgr.D00576, Eucgr.J01225, Eucgr.C02910, Eucgr.H02486, Eucgr.E04088, Eucgr.C02574, Eucgr.D01727, Eucgr.K02871, Eucgr.A01529, Eucgr.J03184, Eucgr.E03863, Eucgr.G03148, Eucgr.C02728, Eucgr.B02669, Eucgr.J03067, Eucgr.B02176, Eucgr.B03585, Eucgr.H00368, Eucgr.H03839, Eucgr.C01084,
Eucgr.D02263, Eucgr.G02781, Eucgr.C01875, Eucgr.B02686, Eucgr.J02756, Eucgr.D01685, Eucgr.E01913, Eucgr.L03379, Eucgr.B01165, Eucgr.L03668, Eucgr.A01769, Eucgr.D00201, Eucgr.F02686, Eucgr.K02563, Eucgr.C02513, Eucgr.H04431, Eucgr.C02135, Eucgr.K02358, Eucgr.C02668, Eucgr.H00510, Eucgr.B02941, Eucgr.E04181, Eucgr.F02747, Eucgr.I02740, Eucgr.B00313,
Eucgr.C00730, Eucgr.G02233, Eucgr.C00671, Eucgr.K00791, Eucgr.K00110, Eucgr.H01405, Eucgr.J01496, Eucgr.C02380, Eucgr.D00713, Eucgr.L03027, Eucgr.G01834, Eucgr.C03037, Eucgr.I02336, Eucgr.H03661, Eucgr.D02201, Eucgr.C00941, Eucgr.D00186, Eucgr.E01573, Eucgr.I00225, Eucgr.K02107, Eucgr.J01676, Eucgr.F01903, Eucgr.D01113, Eucgr.F02378, Eucgr.J00508,
Eucgr.B03824, Eucgr.G02444, Eucgr.A00246, Eucgr.J01657, Eucgr.A01146, Eucgr.L02294, Eucgr.B00358, Eucgr.D01338, Eucgr.J03190, Eucgr.F04461, Eucgr.H03309, Eucgr.B03469, Eucgr.K02061, Eucgr.B03552, Eucgr.C00829, Eucgr.H00233, Eucgr.E03424, Eucgr.B02319, Eucgr.E01009, Eucgr.A02911, Eucgr.K00739, Eucgr.F01824, Eucgr.L01275, Eucgr.F00039, Eucgr.K01630,
Eucgr.J01067, Eucgr.H04389, Eucgr.A00639, Eucgr.D00262, Eucgr.B00093, Eucgr.K02507, Eucgr.H01428, Eucgr.H02787, Eucgr.B00079, Eucgr.G00629, Eucgr.K02438, Eucgr.C04277, Eucgr.B03510, Eucgr.F02631, Eucgr.H00728, Eucgr.H00313, Eucgr.H00924, Eucgr.H02020, Eucgr.H01227, Eucgr.D01923, Eucgr.G02270, Eucgr.A01132, Eucgr.I00439, Eucgr.D00607, Eucgr.A00337,
Eucgr.I01599, Eucgr.B01083, Eucgr.K01749, Eucgr.I00998, Eucgr.C00596, Eucgr.D01619, Eucgr.C02997, Eucgr.G00655, Eucgr.B03396, Eucgr.H01153, Eucgr.A01194, Eucgr.H03317, Eucgr.B02320, Eucgr.E02853, Eucgr.A01071, Eucgr.D02325, Eucgr.D00334, Eucgr.C02349, Eucgr.J02407, Eucgr.J02030, Eucgr.H02952, Eucgr.C02284, Eucgr.A00638, Eucgr.F00458, Eucgr.A02826,
Eucgr.F03495, Eucgr.K02994, Eucgr.F02341, Eucgr.B02039, Eucgr.E03750, Eucgr.L01811, Eucgr.E03950, Eucgr.A01987, Eucgr.I01657, Eucgr.C00370, Eucgr.A01934, Eucgr.K02567, Eucgr.E04006, Eucgr.F01892, Eucgr.E04147, Eucgr.E03838, Eucgr.G01415, Eucgr.D02148, Eucgr.D02015, Eucgr.B00114, Eucgr.B03609, Eucgr.G03106, Eucgr.D01241, Eucgr.B02306, Eucgr.C01378,
Eucgr.C02201, Eucgr.L00739, Eucgr.C04088, Eucgr.F00044, Eucgr.E03430, Eucgr.F01725, Eucgr.J02929, Eucgr.H01689, Eucgr.H02816, Eucgr.E03636, Eucgr.G02807, Eucgr.E00982, Eucgr.F00711, Eucgr.B02748, Eucgr.F04372, Eucgr.J01886, Eucgr.E01595, Eucgr.F03550, Eucgr.D00903, Eucgr.D01925, Eucgr.B03487, Eucgr.G00506, Eucgr.J00509, Eucgr.I00291, Eucgr.A00831,
Eucgr.J01412, Eucgr.J00230, Eucgr.B03200, Eucgr.H04588, Eucgr.K01100, Eucgr.C02102, Eucgr.F04060, Eucgr.I01134, Eucgr.F03985, Eucgr.B01265, Eucgr.E02154, Eucgr.H04564, Eucgr.G02906, Eucgr.J00960, Eucgr.H00722, Eucgr.A02806, Eucgr.A02386, Eucgr.C00509, Eucgr.A01747, Eucgr.E01212, Eucgr.H02593, Eucgr.B01758, Eucgr.H02780, Eucgr.B02314, Eucgr.H03951,
Eucgr.A00914, Eucgr.D00716, Eucgr.F03282, Eucgr.A01728, Eucgr.K03172, Eucgr.G02800, Eucgr.A01406, Eucgr.B00183, Eucgr.E04137, Eucgr.E01901, Eucgr.I00604, Eucgr.A00901, Eucgr.C04139, Eucgr.H03296, Eucgr.A01904, Eucgr.A02055, Eucgr.D02094, Eucgr.J01149, Eucgr.F03524, Eucgr.B02164, Eucgr.G00568, Eucgr.J00928, Eucgr.C04170, Eucgr.B02744, Eucgr.F01430,
Eucgr.F01102, Eucgr.J01693, Eucgr.B03705, Eucgr.D00632, Eucgr.A02376, Eucgr.J02612, Eucgr.L02495, Eucgr.L02366, Eucgr.B03280, Eucgr.F00350, Eucgr.H01011, Eucgr.H04635, Eucgr.I01267, Eucgr.G03140, Eucgr.D01376, Eucgr.L02831, Eucgr.E00068, Eucgr.F03919, Eucgr.G03143, Eucgr.E01765, Eucgr.G02874, Eucgr.E04140, Eucgr.K00541, Eucgr.B00462, Eucgr.E00747,
Eucgr.K01127, Eucgr.F00337, Eucgr.F04169, Eucgr.H00507, Eucgr.D00668, Eucgr.I01760, Eucgr.F00632, Eucgr.C00716, Eucgr.L00085, Eucgr.G01982, Eucgr.C01079, Eucgr.I01100, Eucgr.G02477, Eucgr.A02481, Eucgr.B03845, Eucgr.G03228, Eucgr.L01042, Eucgr.A02296, Eucgr.H02800, Eucgr.I00751, Eucgr.C00056, Eucgr.D00258, Eucgr.C00670, Eucgr.B00978, Eucgr.E04024,
Eucgr.H03854, Eucgr.A01112, Eucgr.H03892, Eucgr.H04154, Eucgr.B02258, Eucgr.L02167, Eucgr.C02141, Eucgr.E04008, Eucgr.A00047, Eucgr.A02792, Eucgr.C04062, Eucgr.H02520, Eucgr.B02313, Eucgr.F01754, Eucgr.E01366, Eucgr.B00141, Eucgr.E01114, Eucgr.A00723, Eucgr.F04251, Eucgr.J01238, Eucgr.A01652, Eucgr.G02805, Eucgr.G01911, Eucgr.I00635, Eucgr.F02538,
Eucgr.D02337, Eucgr.D01874, Eucgr.I02693, Eucgr.F03883, Eucgr.B01217, Eucgr.H02871, Eucgr.D02645, Eucgr.H02878, Eucgr.C00189, Eucgr.C03833, Eucgr.L03275, Eucgr.F01183, Eucgr.G02573, Eucgr.K01496, Eucgr.C01869, Eucgr.H01518, Eucgr.D00001, Eucgr.F02622, Eucgr.K02982, Eucgr.H03721, Eucgr.F02000, Eucgr.A02647, Eucgr.B03688, Eucgr.E01027, Eucgr.L01927,
Eucgr.D02452, Eucgr.C02911, Eucgr.E03757, Eucgr.F04466, Eucgr.C01792, Eucgr.F01895, Eucgr.E01235, Eucgr.E03445, Eucgr.D02372, Eucgr.J03076, Eucgr.F03791, Eucgr.F03925, Eucgr.F02776, Eucgr.L01229, Eucgr.B02706, Eucgr.E00271, Eucgr.E04173, Eucgr.A00308, Eucgr.H00442, Eucgr.K00774, Eucgr.B00865, Eucgr.G03094, Eucgr.D01316, Eucgr.H03021, Eucgr.L00421,
Eucgr.D02054, Eucgr.L01723, Eucgr.B02764, Eucgr.J02645, Eucgr.I00740, Eucgr.D01358, Eucgr.D00891, Eucgr.I01309, Eucgr.I01562, Eucgr.A02931, Eucgr.E04138, Eucgr.B00877, Eucgr.D01614, Eucgr.E01096, Eucgr.B00322, Eucgr.D01139, Eucgr.E02242, Eucgr.H04334, Eucgr.A02130, Eucgr.A00640, Eucgr.A01801, Eucgr.B00575, Eucgr.D02167, Eucgr.H04208, Eucgr.H02431,
Eucgr.L01593, Eucgr.D00234, Eucgr.E03760, Eucgr.G02186, Eucgr.F02850, Eucgr.E03026, Eucgr.B00453, Eucgr.D01652, Eucgr.I01954, Eucgr.H00965, Eucgr.A01908, Eucgr.H02546, Eucgr.J01514, Eucgr.J00505, Eucgr.K00558, Eucgr.G01186, Eucgr.D00426, Eucgr.H02348, Eucgr.A01437, Eucgr.C04184, Eucgr.J01081, Eucgr.K01075, Eucgr.K03248, Eucgr.E01357, Eucgr.J02696,
Eucgr.A02585, Eucgr.E00513, Eucgr.K03114, Eucgr.B03805, Eucgr.K03012, Eucgr.H02837, Eucgr.L01431, Eucgr.E03986, Eucgr.D00512, Eucgr.E02854, Eucgr.K02644, Eucgr.E00219, Eucgr.C02103, Eucgr.C03966, Eucgr.B03798, Eucgr.E02709, Eucgr.F03763, Eucgr.D02214, Eucgr.E02787, Eucgr.I02282, Eucgr.K02894, Eucgr.K02549, Eucgr.H03414, Eucgr.L00994, Eucgr.B03540,
Eucgr.H00789, Eucgr.F03482, Eucgr.F00340, Eucgr.H02228, Eucgr.G00953, Eucgr.H00257, Eucgr.B02135, Eucgr.E00832, Eucgr.F01408, Eucgr.H04045, Eucgr.K01929, Eucgr.A00492, Eucgr.I02085, Eucgr.B00515, Eucgr.H00746, Eucgr.B02578, Eucgr.B02431, Eucgr.B01318, Eucgr.E01473, Eucgr.G01134, Eucgr.F03547, Eucgr.C04267, Eucgr.G01660, Eucgr.F03510, Eucgr.I01764,
Eucgr.J02288, Eucgr.F03417, Eucgr.F03465, Eucgr.E02484, Eucgr.H01659, Eucgr.C00648, Eucgr.F00602, Eucgr.C00554, Eucgr.K02630, Eucgr.H01597, Eucgr.B04027, Eucgr.H01863, Eucgr.I02291, Eucgr.L02858, Eucgr.B02862, Eucgr.B02881, Eucgr.I01937, Eucgr.H04916, Eucgr.K01336, Eucgr.L00342, Eucgr.G00990, Eucgr.A00870, Eucgr.B00043, Eucgr.L00065, Eucgr.B00224,
Eucgr.B02608, Eucgr.I02163, Eucgr.G01933, Eucgr.B02507, Eucgr.E01037, Eucgr.B03466, Eucgr.L02287, Eucgr.E02817, Eucgr.L02122, Eucgr.F02318, Eucgr.A01476, Eucgr.C04266, Eucgr.K00227, Eucgr.H01279, Eucgr.F03192, Eucgr.B02918, Eucgr.C01711, Eucgr.A00030, Eucgr.E01006, Eucgr.D00206, Eucgr.F00422, Eucgr.H01546, Eucgr.C03729, Eucgr.K00700, Eucgr.H03953,
Eucgr.H04962, Eucgr.E00224, Eucgr.A00338, Eucgr.F02492, Eucgr.F03748, Eucgr.D02272, Eucgr.G01024, Eucgr.K02959, Eucgr.F03568, Eucgr.B03104, Eucgr.F01001, Eucgr.A00535, Eucgr.B00188, Eucgr.A01107, Eucgr.B03436, Eucgr.J01045, Eucgr.L02655, Eucgr.K01928, Eucgr.E03956, Eucgr.K00617, Eucgr.J01540, Eucgr.H04623, Eucgr.I00194, Eucgr.H03023, Eucgr.F01453,
Eucgr.G03278, Eucgr.C00742, Eucgr.D02136, Eucgr.K01029, Eucgr.E00078, Eucgr.G00771, Eucgr.E01038, Eucgr.H01563, Eucgr.G03396, Eucgr.K00402, Eucgr.G02996, Eucgr.K01362, Eucgr.A02587, Eucgr.B00176, Eucgr.G00915, Eucgr.F00898, Eucgr.B00432, Eucgr.B02350, Eucgr.H02516, Eucgr.L01128, Eucgr.K03228, Eucgr.A01481, Eucgr.G03175, Eucgr.F01814, Eucgr.B04022,
Eucgr.B01493, Eucgr.H04640, Eucgr.H04620, Eucgr.K00997, Eucgr.K00750, Eucgr.F02847, Eucgr.K02480, Eucgr.A00377, Eucgr.F02149, Eucgr.L01859, Eucgr.J00195, Eucgr.L01799, Eucgr.G02885, Eucgr.D01054, Eucgr.L02917, Eucgr.K03186, Eucgr.B03569, Eucgr.D00603, Eucgr.B03274, Eucgr.C03460, Eucgr.K03062, Eucgr.F01649, Eucgr.K00249, Eucgr.J01374, Eucgr.C00943,
Eucgr.F02161, Eucgr.E02512, Eucgr.A02797, Eucgr.F00103, Eucgr.L00153, Eucgr.H04226, Eucgr.G02642, Eucgr.E00434, Eucgr.J02453, Eucgr.H05068, Eucgr.B01439, Eucgr.H02880, Eucgr.F00771, Eucgr.B01228, Eucgr.B02878, Eucgr.A00957, Eucgr.K01668, Eucgr.F00601, Eucgr.G02448, Eucgr.H03897, Eucgr.F03544, Eucgr.E01520, Eucgr.H00898, Eucgr.J00523, Eucgr.E00491,
Eucgr.L03350, Eucgr.B01060, Eucgr.G00245, Eucgr.C03716, Eucgr.C04023, Eucgr.H04108, Eucgr.G02700, Eucgr.I02295, Eucgr.L00016, Eucgr.J00076, Eucgr.I00716, Eucgr.H00174, Eucgr.F03571, Eucgr.H01072, Eucgr.H03480, Eucgr.I00301, Eucgr.I01167, Eucgr.E02958, Eucgr.J02063, Eucgr.B00216, Eucgr.F04427, Eucgr.K01691, Eucgr.I01180, Eucgr.A01489, Eucgr.A02629,
Eucgr.C03732, Eucgr.L01845, Eucgr.K01361, Eucgr.D02097, Eucgr.I01610, Eucgr.F03672, Eucgr.G02433, Eucgr.C03113, Eucgr.E00290, Eucgr.K00947, Eucgr.H00594, Eucgr.D01074, Eucgr.L01779, Eucgr.B02123, Eucgr.K02990, Eucgr.K01370, Eucgr.D00592, Eucgr.I02298, Eucgr.B00226, Eucgr.G02696, Eucgr.D00897, Eucgr.E00872, Eucgr.C02558, Eucgr.E00375, Eucgr.G03349,
Eucgr.H03395, Eucgr.E01499, Eucgr.A02825, Eucgr.F00182, Eucgr.E02983, Eucgr.E00193, Eucgr.K01803, Eucgr.L01906, Eucgr.H01256, Eucgr.K01536, Eucgr.G00484, Eucgr.I01049, Eucgr.K02704, Eucgr.I00039, Eucgr.A00850, Eucgr.H02674, Eucgr.K01035, Eucgr.H00045, Eucgr.H02509, Eucgr.C01783, Eucgr.H02730, Eucgr.F01893, Eucgr.G00914, Eucgr.J00577, Eucgr.G00777,
Eucgr.E03535, Eucgr.H03157, Eucgr.H03501, Eucgr.D01392, Eucgr.A01839, Eucgr.L00660, Eucgr.F01063, Eucgr.D02573, Eucgr.A00635, Eucgr.C02188, Eucgr.B02501, Eucgr.J00023, Eucgr.C04226, Eucgr.K01903, Eucgr.F01977, Eucgr.L02157, Eucgr.B01359, Eucgr.C00551, Eucgr.K02950, Eucgr.E03930, Eucgr.F01161, Eucgr.B01147, Eucgr.A02821, Eucgr.C01158, Eucgr.F03590,
Eucgr.I01284, Eucgr.I02500, Eucgr.B01992, Eucgr.G03247, Eucgr.F02479, Eucgr.J00499, Eucgr.D00508, Eucgr.G03231, Eucgr.E03031, Eucgr.B00236, Eucgr.G01442, Eucgr.J00336, Eucgr.E00746, Eucgr.I00580, Eucgr.A00356, Eucgr.G02434, Eucgr.A02677, Eucgr.G00354, Eucgr.I01024, Eucgr.J00785, Eucgr.J02557, Eucgr.B01431, Eucgr.G01861, Eucgr.E00800, Eucgr.B00425,
Eucgr.B01580, Eucgr.J01574, Eucgr.D00593, Eucgr.B02585, Eucgr.C04070, Eucgr.C03569, Eucgr.F00329, Eucgr.H02351, Eucgr.C02666, Eucgr.J02624, Eucgr.A02835, Eucgr.J01036, Eucgr.A01180, Eucgr.F02822, Eucgr.F00740, Eucgr.H02589, Eucgr.A00778, Eucgr.C03825, Eucgr.C01569, Eucgr.K03269, Eucgr.H04005, Eucgr.K01813, Eucgr.C03181, Eucgr.A00696, Eucgr.H03930,
Eucgr.I00068, Eucgr.G02043, Eucgr.L00411, Eucgr.K00989, Eucgr.C02607, Eucgr.B01204, Eucgr.B02656, Eucgr.K02788, Eucgr.L00938, Eucgr.F04192, Eucgr.F04485, Eucgr.I02775, Eucgr.L02007, Eucgr.L00782, Eucgr.K03578, Eucgr.B03158, Eucgr.B03534, Eucgr.F04341, Eucgr.D00017, Eucgr.G01836, Eucgr.A01677, Eucgr.K01492, Eucgr.L03769, Eucgr.E02934, Eucgr.A00544,
Eucgr.G01454, Eucgr.K00747, Eucgr.H02792, Eucgr.I01545, Eucgr.B02456, Eucgr.I00544, Eucgr.K02881, Eucgr.J01924, Eucgr.F02429, Eucgr.H01417, Eucgr.L00254, Eucgr.E00141, Eucgr.I02368, Eucgr.H04831, Eucgr.K00799, Eucgr.B03902, Eucgr.E04012, Eucgr.F02614, Eucgr.C00618, Eucgr.K03054, Eucgr.K02223, Eucgr.I01166, Eucgr.B02996, Eucgr.E00626, Eucgr.K01345,
Eucgr.H02671, Eucgr.E02526, Eucgr.F02978, Eucgr.J02038, Eucgr.J00935, Eucgr.G01976, Eucgr.B02033, Eucgr.E02626, Eucgr.F03108, Eucgr.G02457, Eucgr.H05012, Eucgr.H04131, Eucgr.C02912, Eucgr.K00883, Eucgr.L02336, Eucgr.F04303, Eucgr.B03657, Eucgr.F02203, Eucgr.F03646, Eucgr.A02200, Eucgr.F00092, Eucgr.I01947, Eucgr.L00937, Eucgr.H01869, Eucgr.C00744,
Eucgr.I02518, Eucgr.G02586, Eucgr.H04795, Eucgr.A01785, Eucgr.G02808, Eucgr.F01853, Eucgr.A02502, Eucgr.K01215, Eucgr.F02906, Eucgr.L01377, Eucgr.E02327, Eucgr.D01922, Eucgr.C02445, Eucgr.E03754, Eucgr.G03404, Eucgr.D00712, Eucgr.L02203, Eucgr.J02613, Eucgr.H01207, Eucgr.E00024, Eucgr.F01251, Eucgr.F01458, Eucgr.E04324, Eucgr.E00176, Eucgr.H04349,
Eucgr.I02058, Eucgr.B02902, Eucgr.C04016, Eucgr.D00589, Eucgr.G00830, Eucgr.D00575, Eucgr.H01294, Eucgr.B02472, Eucgr.E02947, Eucgr.K02831, Eucgr.C02166, Eucgr.I00686, Eucgr.D02117, Eucgr.J00240, Eucgr.D02191, Eucgr.H01451, Eucgr.H02227, Eucgr.F02579, Eucgr.H03375, Eucgr.G01417, Eucgr.A00353, Eucgr.K03154, Eucgr.A02687, Eucgr.B00392, Eucgr.H02827,
Eucgr.B00608, Eucgr.C00803, Eucgr.G03145, Eucgr.G02550, Eucgr.E00526, Eucgr.K03060, Eucgr.F04061, Eucgr.E02232, Eucgr.H02801, Eucgr.H02531, Eucgr.K01123, Eucgr.B02879, Eucgr.L00800, Eucgr.L02678, Eucgr.A02590, Eucgr.A02824, Eucgr.F00456, Eucgr.H00971, Eucgr.F00436, Eucgr.C01177, Eucgr.F00193, Eucgr.H02386, Eucgr.H00745, Eucgr.F02812, Eucgr.G03091,
Eucgr.A01666, Eucgr.G00002, Eucgr.G03029, Eucgr.K00103, Eucgr.F03543, Eucgr.L01790, Eucgr.C01043, Eucgr.F03010, Eucgr.G02552, Eucgr.A02919, Eucgr.F04028, Eucgr.F01870, Eucgr.K02106, Eucgr.B03823, Eucgr.B03067, Eucgr.C03926, Eucgr.H03382, Eucgr.F04350, Eucgr.C02602, Eucgr.G02787, Eucgr.L00719, Eucgr.J01184, Eucgr.C00753, Eucgr.H02236, Eucgr.E01025,
Eucgr.F02983, Eucgr.I01726, Eucgr.E03477, Eucgr.K00749, Eucgr.B02621, Eucgr.G03173, Eucgr.I00234, Eucgr.J01632, Eucgr.I01416, Eucgr.B03751, Eucgr.G01240, Eucgr.L00245, Eucgr.K00960, Eucgr.F04265, Eucgr.H04601, Eucgr.J01843, Eucgr.C04252, Eucgr.C00441, Eucgr.K02200, Eucgr.E03668, Eucgr.I02226, Eucgr.G02118, Eucgr.F00715, Eucgr.A01650, Eucgr.J00726,
Eucgr.B00550, Eucgr.K00376, Eucgr.F01857, Eucgr.B02683, Eucgr.K02839, Eucgr.B03958, Eucgr.K02229, Eucgr.I02136, Eucgr.I00558, Eucgr.B03426, Eucgr.D00591, Eucgr.C03477, Eucgr.E00477, Eucgr.E01311, Eucgr.B03004, Eucgr.F03659, Eucgr.H00138, Eucgr.D00416, Eucgr.J01753, Eucgr.C01487, Eucgr.A00726, Eucgr.I02200, Eucgr.L02392, Eucgr.F00878, Eucgr.D01887,
Eucgr.F02804, Eucgr.K00446, Eucgr.H00616, Eucgr.C03221, Eucgr.G00086, Eucgr.G02535, Eucgr.A01230, Eucgr.H01151, Eucgr.D02292, Eucgr.L03309, Eucgr.J03049, Eucgr.C03307, Eucgr.E02483, Eucgr.F02431, Eucgr.H03057, Eucgr.K00387, Eucgr.C00488, Eucgr.H02597, Eucgr.D00302, Eucgr.H02260, Eucgr.L00973, Eucgr.C02098, Eucgr.A02346, Eucgr.L00901, Eucgr.L02877,
Eucgr.I01793, Eucgr.H01852, Eucgr.A01244, Eucgr.H03461, Eucgr.E04249, Eucgr.G03056, Eucgr.A02939, Eucgr.C03989, Eucgr.B02680, Eucgr.E01907, Eucgr.H02512, Eucgr.L01204, Eucgr.K03330, Eucgr.E03985, Eucgr.F04084, Eucgr.D00391, Eucgr.C00886, Eucgr.C00424, Eucgr.C03439, Eucgr.B00171, Eucgr.J00706, Eucgr.B02569, Eucgr.D02357, Eucgr.G00491, Eucgr.K02288,
Eucgr.A01316, Eucgr.A01405, Eucgr.B00741, Eucgr.B03842, Eucgr.K00746, Eucgr.B00559, Eucgr.H02879, Eucgr.B01999, Eucgr.K01889, Eucgr.G01434, Eucgr.K01610, Eucgr.C02899, Eucgr.F00339, Eucgr.H02615, Eucgr.C02663, Eucgr.C04174, Eucgr.G00622, Eucgr.A00272, Eucgr.I01837, Eucgr.J03186, Eucgr.J01625, Eucgr.J02820, Eucgr.F01073, Eucgr.E03266, Eucgr.C03222,
Eucgr.I02771, Eucgr.F01547, Eucgr.A01099, Eucgr.F02546, Eucgr.B03907, Eucgr.G02413, Eucgr.H04480, Eucgr.H01687, Eucgr.G01775, Eucgr.F01427, Eucgr.C03073, Eucgr.B00057, Eucgr.L01420, Eucgr.G00722, Eucgr.C00662, Eucgr.B02758, Eucgr.G00486, Eucgr.F04171, Eucgr.E02247, Eucgr.C01025, Eucgr.J01405, Eucgr.B03874, Eucgr.I01959, Eucgr.F03020, Eucgr.H02913,
Eucgr.J00998, Eucgr.H01293, Eucgr.F03358, Eucgr.K02370, Eucgr.H00035, Eucgr.C00678, Eucgr.A02039, Eucgr.D01750, Eucgr.H00278, Eucgr.B02861, Eucgr.C03027, Eucgr.H02736, Eucgr.L03336, Eucgr.I01366, Eucgr.D00412, Eucgr.I00416, Eucgr.D00886, Eucgr.C00642, Eucgr.J00394, Eucgr.F04468, Eucgr.B00825, Eucgr.H02633, Eucgr.H00765, Eucgr.L00170, Eucgr.C01003,
Eucgr.A01185, Eucgr.C02795, Eucgr.A01388, Eucgr.I00540, Eucgr.D01963, Eucgr.G01665, Eucgr.L00551, Eucgr.G00236, Eucgr.F03498, Eucgr.F02699, Eucgr.A01232, Eucgr.J01599, Eucgr.D00216, Eucgr.F04428, Eucgr.A01467, Eucgr.G01098, Eucgr.A02818, Eucgr.C02259, Eucgr.H00790, Eucgr.J02761, Eucgr.I01231, Eucgr.L03359, Eucgr.J02958, Eucgr.C02080, Eucgr.F04099,
Eucgr.I01418, Eucgr.A01688, Eucgr.K02473, Eucgr.A01143, Eucgr.C02791, Eucgr.K03600, Eucgr.L02004, Eucgr.A02348, Eucgr.I02713, Eucgr.H00506, Eucgr.K01365, Eucgr.B02100, Eucgr.H00443, Eucgr.D01223, Eucgr.C01071, Eucgr.E01937, Eucgr.J03133, Eucgr.H03321, Eucgr.I02404, Eucgr.B03322, Eucgr.H01224, Eucgr.H01216, Eucgr.C00592, Eucgr.F03231, Eucgr.A00867,
Eucgr.I01876, Eucgr.D01301, Eucgr.B02243, Eucgr.E00679, Eucgr.K00974, Eucgr.E04174, Eucgr.D00490, Eucgr.I01877, Eucgr.A02091, Eucgr.E02381, Eucgr.K01480, Eucgr.J00068, Eucgr.F03759, Eucgr.C00707, Eucgr.J01191, Eucgr.D00276, Eucgr.K03238, Eucgr.E01242, Eucgr.A00380, Eucgr.J02791
